L-histidine biosynthesis in Shimazuella alba

Class: Amino-acid biosynthesis. Proteins placed by automatic annotation (unreviewed entries).

Sub-pathway: L-histidine from 5-phospho-alpha-D-ribose 1-diphosphate
Step 1 of 9: ATP phosphoribosyltransferase (EC 2.4.2.17). Genes: hisG (GSM42_03200, A0A6I4VXI4)
  1-(5-phospho-beta-D-ribosyl)-ATP + diphosphate = 5-phospho-alpha-D-ribose 1-diphosphate + ATP [RHEA:18473]
Step 3 of 9: phosphoribosyl-AMP cyclohydrolase (EC 3.5.4.19); phosphoribosyl-ATP diphosphatase (EC 3.6.1.31). Genes: hisI (GSM42_03170, A0A6I4VS57)
  1-(5-phospho-beta-D-ribosyl)-5'-AMP + H2O = 1-(5-phospho-beta-D-ribosyl)-5-[(5-phospho-beta-D-ribosylamino)methylideneamino]imidazole-4-carboxamide [RHEA:20049]
  1-(5-phospho-beta-D-ribosyl)-ATP + H2O = 1-(5-phospho-beta-D-ribosyl)-5'-AMP + diphosphate + H(+) [RHEA:22828]
Step 4 of 9: 1-(5-phosphoribosyl)-5-[(5-phosphoribosylamino)methylideneamino]imidazole-4-carboxamide isomerase (EC 5.3.1.16). Genes: hisA (GSM42_03180, A0A6I4VQU3)
  1-(5-phospho-beta-D-ribosyl)-5-[(5-phospho-beta-D-ribosylamino)methylideneamino]imidazole-4-carboxamide = 5-[(5-phospho-1-deoxy-D-ribulos-1-ylimino)methylamino]-1-(5-phospho-beta-D-ribosyl)imidazole-4-carboxamide [RHEA:15469]
Step 5 of 9: imidazole glycerol-phosphate synthase (EC 4.3.2.10). Genes: hisF (GSM42_03175, A0A6I4VMQ4)
  5-[(5-phospho-1-deoxy-D-ribulos-1-ylimino)methylamino]-1-(5-phospho-beta-D-ribosyl)imidazole-4-carboxamide + L-glutamine = D-erythro-1-(imidazol-4-yl)glycerol 3-phosphate + 5-amino-1-(5-phospho-beta-D-ribosyl)imidazole-4-carboxamide + L-glutamate + H(+) [RHEA:24793]
Step 5 of 9: imidazole glycerol-phosphate synthase (EC 4.3.2.10); glutaminase (EC 3.5.1.2). Genes: hisH (GSM42_03185, A0A6I4VM93)
  5-[(5-phospho-1-deoxy-D-ribulos-1-ylimino)methylamino]-1-(5-phospho-beta-D-ribosyl)imidazole-4-carboxamide + L-glutamine = D-erythro-1-(imidazol-4-yl)glycerol 3-phosphate + 5-amino-1-(5-phospho-beta-D-ribosyl)imidazole-4-carboxamide + L-glutamate + H(+) [RHEA:24793]
  L-glutamine + H2O = L-glutamate + NH4(+) [RHEA:15889]
Step 6 of 9: imidazoleglycerol-phosphate dehydratase (EC 4.2.1.19). Genes: hisB (GSM42_03190, A0A6I4VSG1)
  D-erythro-1-(imidazol-4-yl)glycerol 3-phosphate = 3-(imidazol-4-yl)-2-oxopropyl phosphate + H2O [RHEA:11040]
Step 7 of 9: histidinol-phosphate transaminase (EC 2.6.1.9). Genes: hisC (GSM42_02280, A0A6I4VQP2), hisC (GSM42_18685, A0A6I4W5X1)
  L-histidinol phosphate + 2-oxoglutarate = 3-(imidazol-4-yl)-2-oxopropyl phosphate + L-glutamate [RHEA:23744]
Step 8 of 9: histidinol-phosphatase (EC 3.1.3.15). Genes: hisJ (GSM42_14785, A0A6I4VYF5)
  L-histidinol phosphate + H2O = L-histidinol + phosphate [RHEA:14465]
Step 9 of 9: histidinol dehydrogenase (EC 1.1.1.23). Genes: hisD (GSM42_03195, A0A6I4VQS5)
  L-histidinol + 2 NAD(+) + H2O = L-histidine + 2 NADH + 3 H(+) [RHEA:20641]

Not placed at a step:
Other members. Genes: hisZ (GSM42_03205, A0A6I4VNX1)
